Nonribosomal peptide structures - Lactobacillus kullabergensis
KEGG pathway lkl01054
Organism: Lactobacillus kullabergensis (Prokaryotes > Bacteria > Bacilli > Lactobacillus)
Genes are placed on KEGG's reference pathway by orthology. The organism may not use every step.
Only part of this genome's gene assignments is listed here.
Class: Metabolism > Metabolism of terpenoids and polyketides

Genes
  DKL58_01280: aspartate racemase [K01779; EC 5.1.1.13]
